A KEGG organism pathway
Organism: Argiope bruennichi (wasp spider) (Eukaryotes > Animals > other Arthropods > Chelicerates)
The steps and any description are KEGG's general ones. This genome's genes are matched to them by orthology.

Reactions:
Lc3Cer => Lc4Cer. UDP-D-galactose + Lc3Cer <=> UDP + Lc4Cer (R06006, EC 2.4.1.86). Catalysed by beta-1,3-galactosyltransferase 5: 129965808; beta-1,3-galactosyltransferase 1: 129981862, 129960700, 129961084, 129976560.
Lc4Cer => IV2Fuc-Lc4Cer. GDP-L-fucose + Lc4Cer <=> GDP + IV2Fuc-Lc4Cer (R06156, EC 2.4.1.69). Catalysed by galactoside 2-L-fucosyltransferase 1/2: 129976331, 129976523.
(Gal)3 (Glc)1 (GlcNAc)1 (Cer)1 => Type IB glycolipid. GDP-L-fucose + G00038 <=> GDP + Type IB glycolipid (R06170, EC 2.4.1.69). Catalysed by galactoside 2-L-fucosyltransferase 1/2: 129976331, 129976523.
nLc6Cer => VI2Fuc-nLc6. GDP-L-fucose + nLc6Cer <=> GDP + VI2Fuc-nLc6 (R06035, EC 2.4.1.69). Catalysed by galactoside 2-L-fucosyltransferase 1/2: 129976331, 129976523.
VI2Fuc-nLc6 => (Gal)3 (Glc)1 (GlcNAc)2 (LFuc)2 (Cer)1. GDP-L-fucose + VI2Fuc-nLc6 <=> GDP + G00081 (R06076, EC 2.4.1.152). Catalysed by 4-galactosyl-N-acetylglucosaminide 3-alpha-L-fucosyltransferase: 129963159.
(Gal)3 (Glc)1 (GlcNAc)2 (LFuc)2 (Cer)1 => Trifucosyl Lewis y. GDP-L-fucose + G00081 <=> GDP + Trifucosyl Lewis y (R06227, EC 2.4.1.152). Catalysed by 4-galactosyl-N-acetylglucosaminide 3-alpha-L-fucosyltransferase: 129963159.
nLc6Cer => V3Fuc-nLc6Cer. GDP-L-fucose + nLc6Cer <=> GDP + V3Fuc-nLc6Cer (R06038, EC 2.4.1.152). Catalysed by 4-galactosyl-N-acetylglucosaminide 3-alpha-L-fucosyltransferase: 129963159.
V3Fuc-nLc6Cer => V3Fuc,III3Fuc-nLc6Cer. GDP-L-fucose + V3Fuc-nLc6Cer <=> GDP + V3Fuc,III3Fuc-nLc6Cer (R06221, EC 2.4.1.152). Catalysed by 4-galactosyl-N-acetylglucosaminide 3-alpha-L-fucosyltransferase: 129963159.
nLc6Cer => III3Fuc-nLc6Cer. GDP-L-fucose + nLc6Cer <=> GDP + III3Fuc-nLc6Cer (R06230, EC 2.4.1.152). Catalysed by 4-galactosyl-N-acetylglucosaminide 3-alpha-L-fucosyltransferase: 129963159.
IV3Gala-nLc4-Cer => Type II B antigen. GDP-L-fucose + IV3Gala-nLc4-Cer <=> GDP + Type II B antigen (R06027, EC 2.4.1.-). Catalysed by galactoside 2-L-fucosyltransferase 1/2: 129976331, 129976523.
Paragloboside => IV2Fuc-nLc4Cer. GDP-L-fucose + Paragloboside <=> GDP + IV2Fuc-nLc4Cer (R06024, EC 2.4.1.69). Catalysed by galactoside 2-L-fucosyltransferase 1/2: 129976331, 129976523.
IV2Fuc-nLc4Cer => III3,IV2Fuc-nLc4Cer. GDP-L-fucose + IV2Fuc-nLc4Cer <=> GDP + III3,IV2Fuc-nLc4Cer (R06095, EC 2.4.1.152). Catalysed by 4-galactosyl-N-acetylglucosaminide 3-alpha-L-fucosyltransferase: 129963159.
Paragloboside => III3Fuc-nLc4Cer. GDP-L-fucose + Paragloboside <=> GDP + III3Fuc-nLc4Cer (R06025, EC 2.4.1.152). Catalysed by 4-galactosyl-N-acetylglucosaminide 3-alpha-L-fucosyltransferase: 129963159.
Paragloboside => IV4Gala-nLc4-Cer. UDP-D-galactose + Paragloboside <=> UDP + IV4Gala-nLc4-Cer (R11375, EC 2.4.1.228). Catalysed by lactosylceramide 4-alpha-galactosyltransferase: 129981868, 129985119, 129960647, 129981505.
Gal-TypeIIA glycolipid => Type IIIH glycolipid. GDP-L-fucose + Gal-TypeIIA glycolipid <=> GDP + Type IIIH glycolipid (R06031, EC 2.4.1.69). Catalysed by galactoside 2-L-fucosyltransferase 1/2: 129976331, 129976523.
nLc8Cer => (Gal)4 (Glc)1 (GlcNAc)3 (LFuc)1 (Cer)1. GDP-L-fucose + nLc8Cer <=> GDP + G00084 (R06039, EC 2.4.1.152). Catalysed by 4-galactosyl-N-acetylglucosaminide 3-alpha-L-fucosyltransferase: 129963159.
(Gal)4 (Glc)1 (GlcNAc)3 (LFuc)1 (Cer)1 => (Gal)4 (Glc)1 (GlcNAc)3 (LFuc)2 (Cer)1. GDP-L-fucose + G00084 <=> GDP + G00085 (R06222, EC 2.4.1.152). Catalysed by 4-galactosyl-N-acetylglucosaminide 3-alpha-L-fucosyltransferase: 129963159.
(Gal)4 (Glc)1 (GlcNAc)3 (LFuc)2 (Cer)1 => (Gal)4 (Glc)1 (GlcNAc)3 (LFuc)3 (Cer)1. GDP-L-fucose + G00085 <=> GDP + G00086 (R06224, EC 2.4.1.152). Catalysed by 4-galactosyl-N-acetylglucosaminide 3-alpha-L-fucosyltransferase: 129963159.
(Gal)4 (GalNAc)1 (Glc)1 (GlcNAc)2 (LFuc)1 (Cer)1 => (Gal)4 (GalNAc)1 (Glc)1 (GlcNAc)2 (LFuc)2 (Cer)1. GDP-L-fucose + G00073 <=> GDP + G00074 (R06041, EC 2.4.1.69). Catalysed by galactoside 2-L-fucosyltransferase 1/2: 129976331, 129976523.
GDP-L-fucose + iso-nLc8Cer <=> GDP + Monofucosyllactoisooctaosylceramide (R06085, EC 2.4.1.69). Catalysed by galactoside 2-L-fucosyltransferase 1/2: 129976331, 129976523.
GDP-L-fucose + Monofucosyllactoisooctaosylceramide <=> GDP + G00079 (R06086, EC 2.4.1.69). Catalysed by galactoside 2-L-fucosyltransferase 1/2: 129976331, 129976523.
GDP-L-fucose + iso-nLc8Cer <=> GDP + Monofucosyllactoisooctaosylceramide (R06089, EC 2.4.1.69). Catalysed by galactoside 2-L-fucosyltransferase 1/2: 129976331, 129976523.
GDP-L-fucose + Monofucosyllactoisooctaosylceramide <=> GDP + G00079 (R06090, EC 2.4.1.69). Catalysed by galactoside 2-L-fucosyltransferase 1/2: 129976331, 129976523.

The pathway described above: Glycosphingolipid biosynthesis - lacto and neolacto series - Argiope bruennichi (wasp spider)
KEGG pathway abru00601
Class: Metabolism > Glycan biosynthesis and metabolism
